AGORA2 Enterobacter cloacae ERR2221194: Alanine and aspartate metabolism
Organism: Enterobacter cloacae ERR2221194
9 reactions and 12 genes.

- L-alanine ⇌ D-alanine in the cytosol. Alanine Racemase (EC 5.1.1.1), encoded by ERR2221194.contigs.RAST.CDS.1606 or ERR2221194.contigs.RAST.CDS.1941.
- 2 D-alanine + ATP → ADP + D-Alanyl-D-alanine + proton + hydrogenphosphate in the cytosol. D-alanine--D-alanine ligase (EC 6.3.2.4), no gene assigned.
- D-alanine + Flavin adenine dinucleotide oxidized + Water → Flavin adenine dinucleotide reduced + Ammonium + Pyruvate in the cytosol. D-Amino acid dehydrogenase (EC 1.4.99.1), encoded by ERR2221194.contigs.RAST.CDS.1942.
- L-aspartate + ATP + L-citrulline → AMP + N(omega)-(L-Arginino)succinate + proton + Diphosphate in the cytosol. Argininosuccinate Synthase (EC 6.3.4.5), encoded by ERR2221194.contigs.RAST.CDS.1430.
- N(omega)-(L-Arginino)succinate ⇌ L-arginine + Fumarate in the cytosol. Argininosuccinate Lyase (EC 4.3.2.1), encoded by ERR2221194.contigs.RAST.CDS.1459.
- L-aspartate + ATP + L-glutamine + Water → AMP + L-asparagine + L-glutamate + proton + Diphosphate in the cytosol. Asparagine Synthase (Glutamine-Hydrolysing) (EC 6.3.5.4), encoded by ERR2221194.contigs.RAST.CDS.2769.
- 2-Oxoglutarate + L-aspartate ⇌ L-glutamate + Oxaloacetate in the cytosol. Aspartate Transaminase (EC 2.6.1.1), encoded by ERR2221194.contigs.RAST.CDS.4376 or ERR2221194.contigs.RAST.CDS.2478 or ERR2221194.contigs.RAST.CDS.4107 or ERR2221194.contigs.RAST.CDS.3237.
- L-aspartate + ATP + Ammonium → AMP + L-asparagine + proton + Diphosphate in the cytosol. asparagine synthetase (EC 6.3.1.1), encoded by ERR2221194.contigs.RAST.CDS.1103.
- L-aspartate → Fumarate + Ammonium in the cytosol. L-aspartase (EC 4.3.1.1), encoded by ERR2221194.contigs.RAST.CDS.3416.

Genes: ERR2221194.contigs.RAST.CDS.1606, ERR2221194.contigs.RAST.CDS.1941, ERR2221194.contigs.RAST.CDS.1459, ERR2221194.contigs.RAST.CDS.1430, ERR2221194.contigs.RAST.CDS.2769, ERR2221194.contigs.RAST.CDS.1103, ERR2221194.contigs.RAST.CDS.3416, ERR2221194.contigs.RAST.CDS.4376, ERR2221194.contigs.RAST.CDS.2478, ERR2221194.contigs.RAST.CDS.4107, ERR2221194.contigs.RAST.CDS.3237, ERR2221194.contigs.RAST.CDS.1942